Organism: Saprolegnia parasitica CBS 223.65. Proteins placed by automatic annotation (unreviewed entries).

Sub-pathway: acetoacetyl-CoA from succinyl-CoA
Step 1 of 1: 3-oxoacid CoA-transferase (EC 2.8.3.5). Genes: SPRG_10775 (A0A067C361)
  a 3-oxo acid + succinyl-CoA = a 3-oxoacyl-CoA + succinate [RHEA:24564]

Pathway: succinyl-CoA degradation (ketone metabolism) in Saprolegnia parasitica CBS 223.65.
